# Vesicle trafficking > endocytic trafficking > Retromer-mediated protein recycling

Organism: Triticum turgidum
Source: MapMan bin assignment (PLAZA 5.0)

Vesicle trafficking > endocytic trafficking > Retromer-mediated protein recycling > Retromer complex (6):
TRITD5Av1G222130, TRITD4Bv1G083670, TRITD4Av1G119570, TRITD6Av1G101750, TRITD5Bv1G219730, TRITD6Bv1G097860

Vesicle trafficking > endocytic trafficking > Retromer-mediated protein recycling > regulatory factor (SNX1) (2):
TRITD3Av1G219740, TRITD3Bv1G210730

Vesicle trafficking > endocytic trafficking > Retromer-mediated protein recycling > regulatory factor (SNX2) (6):
TRITD1Bv1G168410, TRITD3Bv1G196090, TRITD1Av1G142300, TRITD3Av1G213400, TRITD1Av1G181490, TRITD1Bv1G135080

Vesicle trafficking > endocytic trafficking > Retromer-mediated protein recycling > BLOC-1 regulatory complex (2):
TRITD5Av1G112600, TRITD5Bv1G093280

Identifier: 22.4.2
Parent bin: Vesicle trafficking > endocytic trafficking
Child terms with annotated genes: Vesicle trafficking > endocytic trafficking > Retromer-mediated protein recycling > Retromer complex (6); Vesicle trafficking > endocytic trafficking > Retromer-mediated protein recycling > regulatory factor (SNX1) (2); Vesicle trafficking > endocytic trafficking > Retromer-mediated protein recycling > regulatory factor (SNX2) (6); Vesicle trafficking > endocytic trafficking > Retromer-mediated protein recycling > BLOC-1 regulatory complex (2)
